Anther and pollen development

Organism: Gossypium raimondii
Source: Plant Reactome R-GRA-8986768; GO: anther development (GO:0048653)

Inferred computationally, by protein orthology, from the curated rice pathway; names of forms and residue numbers follow that pathway's proteins.

Part of: Reproductive structure development

Steps (the source gives no order):

Step 1: Localization of CP1
Outputs: Homologues of CP1
Location: extracellular region
Where:
  Homologues of CP1 = any of LOC105769270, LOC105774874, B456_002G133800

Step 2: Localization of DEX1
Outputs: Homologues of DEX1
Location: endoplasmic reticulum membrane
Where:
  Homologues of DEX1 = any of LOC105781039, LOC105799919

Step 3: Localization of DPW
Outputs: LOC105799568
Location: plastid

Members (6): B456_002G133800, LOC105769270, LOC105774874, LOC105781039, LOC105799568, LOC105799919